Organism: Triticum turgidum
Source: MapMan bin assignment (PLAZA 5.0)

Genes assigned to this bin (16):
TRITD2Bv1G135790 TRITD3Bv1G053450 TRITD1Av1G184160 TRITD6Av1G224130 TRITD5Bv1G203280 TRITD5Av1G223030 TRITD1Av1G110040 TRITD1Bv1G108590 TRITD2Av1G161090 TRITD2Av1G255800 TRITD5Bv1G222550 TRITD6Bv1G224480 TRITD1Bv1G074540 TRITD1Av1G084160 TRITD4Av1G006500 TRITD3Av1G045380

MapMan bin: Protein modification > hydroxylation > prolyl hydroxylase
Identifier: 18.9.1
Parent bin: Protein modification > hydroxylation
